# RNA processing > RNA homeostasis > Exosome complex > associated co-factor activities > SUPERKILLER (SKI) regulation complex > component SKI8/VIP3

Organism: Chenopodium quinoa
Source: MapMan bin assignment (MapMan store resource 546)

Genes assigned to this bin (2):
- aur62038818-ra
- aur62041890-ra

Identifier: 16.4.2.2.6.3
Parent bin: RNA processing > RNA homeostasis > Exosome complex > associated co-factor activities > SUPERKILLER (SKI) regulation complex
